Biosynthesis of enediyne antibiotics - Couchioplanes caeruleus
KEGG pathway ccaz01059
Organism: Couchioplanes caeruleus (Prokaryotes > Bacteria > Actinomycetota > Couchioplanes)
Genes are placed on KEGG's reference pathway by orthology. The organism may not use every step.
Class: Metabolism > Metabolism of terpenoids and polyketides

[3,6-Dimethylsalicylyl-CoA biosynthesis, malonyl-CoA => 6-methylsalicylate => 3,6-dimethylsalicylyl-CoA (module M00829, partly present)]
1. Malonyl-CoA => 6-Methylsalicylate. Reaction R07253. No gene is listed for this step.
2. 6-Methylsalicylate => 6-Methylsalicylyl-CoA. ATP + 6-Methylsalicylate + CoA <=> AMP + Diphosphate + 6-Methylsalicylyl-CoA (R11370, EC 6.2.1.-). Catalysed by CoA ligase: COUCH_15995.
3. 6-Methylsalicylyl-CoA => 3,6-Dimethylsalicylyl-CoA. S-Adenosyl-L-methionine + 6-Methylsalicylyl-CoA <=> S-Adenosyl-L-homocysteine + 3,6-Dimethylsalicylyl-CoA (R11371, EC 2.1.1.-). Catalysed by methyltransferase: COUCH_15980.

[Further reactions]
* 2,7-Dihydroxy-5-methyl-1-naphthoate => 2-Hydroxy-7-methoxy-5-methyl-1-naphthoate. S-Adenosyl-L-methionine + 2,7-Dihydroxy-5-methyl-1-naphthoate <=> S-Adenosyl-L-homocysteine + 2-Hydroxy-7-methoxy-5-methyl-1-naphthoate (R10963, EC 2.1.1.303). Catalysed by 2,7-dihydroxy-5-methyl-1-naphthoate 7-O-methyltransferase: COUCH_30655.
* Malonyl-CoA => 3-Hydroxyhexadeca-4,6,8,10,12,14-hexaenoyl-[acp]. 8 Malonyl-CoA + 7 NADPH + 7 H+ + Acyl-carrier protein <=> 3-Hydroxyhexadeca-4,6,8,10,12,14-hexaenoyl-[acp] + 8 CoA + 8 CO2 + 6 H2O + 7 NADP+ (R11435). Catalysed by enediyne polyketide synthase: COUCH_16280.
* 3-Hydroxyhexadeca-4,6,8,10,12,14-hexaenoyl-[acp] => 1,3,5,7,9,11,13-Pentadecaheptaene. 3-Hydroxyhexadeca-4,6,8,10,12,14-hexaenoyl-[acp] <=> 1,3,5,7,9,11,13-Pentadecaheptaene + CO2 + Acyl-carrier protein (R11436). Catalysed by enediyne core biosynthesis thioesterase: COUCH_16275.
